# Solute transport > carrier-mediated transport > IT superfamily > phosphate transporter (PHO)

Organism: Utricularia gibba
Source: MapMan bin assignment (PLAZA 5.0)

Genes assigned to this bin (2):
- unitig_27.g25230
- unitig_32.g11700

Identifier: 24.2.7.4
Parent bin: Solute transport > carrier-mediated transport > IT superfamily
